D-Amino acid metabolism - Chlamydia serpentis
KEGG pathway csee00470
Organism: Chlamydia serpentis (Prokaryotes > Bacteria > Chlamydiota > Chlamydia)
Projected from a reference pathway through KEGG orthologs, so not all of it need apply to this organism.
Class: Metabolism > Metabolism of other amino acids

Reactions:
D-Alanine => D-Alanyl-D-alanine. ATP + 2 D-Alanine <=> ADP + Orthophosphate + D-Alanyl-D-alanine (R01150, EC 6.3.2.4). Catalysed by D-alanine-D-alanine ligase: murC (C10C_0878).
D-Glutamate => UDP-N-acetylmuramoyl-L-alanyl-D-glutamate. ATP + UDP-N-acetylmuramoyl-L-alanine + D-Glutamate <=> ADP + Orthophosphate + UDP-N-acetylmuramoyl-L-alanyl-D-glutamate (R02783, EC 6.3.2.9). Catalysed by UDP-N-acetylmuramoylalanine--D-glutamate ligase: murD (C10C_0874).
LL-2,6-Diaminoheptanedioate <=> meso-2,6-Diaminoheptanedioate (R02735, EC 5.1.1.7). Catalysed by diaminopimelate epimerase: dapF (C10C_0473).
